Riboflavin biosynthesis in Syntrophomonas wolfei subsp. wolfei str. Goettingen G311

Class: Cofactor biosynthesis. Proteins placed by automatic annotation (unreviewed entries).

Sub-pathway: 5-amino-6-(D-ribitylamino)uracil from GTP
Step 2 of 4: diaminohydroxyphosphoribosylaminopyrimidine deaminase (EC 3.5.4.26); 5-amino-6-(5-phosphoribosylamino)uracil reductase (EC 1.1.1.193). Genes: Swol_1222 (Q0AXM3)
  2,5-diamino-6-hydroxy-4-(5-phosphoribosylamino)-pyrimidine + H2O + H(+) = 5-amino-6-(5-phospho-D-ribosylamino)uracil + NH4(+) [RHEA:21868]
  5-amino-6-(5-phospho-D-ribitylamino)uracil + NADP(+) = 5-amino-6-(5-phospho-D-ribosylamino)uracil + NADPH + H(+) [RHEA:17845]

Sub-pathway: riboflavin from 2-hydroxy-3-oxobutyl phosphate and 5-amino-6-(D-ribitylamino)uracil
Step 1 of 2: 6,7-dimethyl-8-ribityllumazine synthase (EC 2.5.1.78). Genes: ribH (Swol_1219, Q0AXM6)
  (2S)-2-hydroxy-3-oxobutyl phosphate + 5-amino-6-(D-ribitylamino)uracil = 6,7-dimethyl-8-(1-D-ribityl)lumazine + phosphate + 2 H2O + H(+) [RHEA:26152]
